EMBL GEMs Chlamydia felis Fe C 56: Transport, Outer Membrane
Organism: Chlamydia felis Fe C 56
8 reactions and 1 gene.
The model file names no subsystems; reactions are grouped by the subsystem or pathway that their identifiers have in BiGG, VMH, KEGG or MetaCyc, so a group may be only a fragment of its pathway.

1. 2-oxobutanoate transport via diffusion (extracellular to periplasm)
   2-Oxobutanoate [extracellular space] <-> 2-Oxobutanoate [periplasm]
   Genes: WP_011457594.1

2. Benzoate transport via diffusion (extracellular to periplasm)
   Benzoate [extracellular space] <-> Benzoate [periplasm]
   Genes: WP_011457594.1

3. Fatty acid (dodecanoate) transport via facilitated irreversible diffusion (extracellular to periplasm)
   Dodecanoate (n-C12:0) [extracellular space] -> Dodecanoate (n-C12:0) [periplasm]

4. Guanine transport via diffusion (extracellular to periplasm)
   Guanine [extracellular space] <-> Guanine [periplasm]
   Genes: WP_011457594.1

5. KDO(2)-lipid IV A transport via vector (periplasm to extracellular)
   KDO(2)-lipid IV(A) [periplasm] -> KDO(2)-lipid IV(A) [extracellular space]

6. Protoheme transport irreversible out via diffusion (periplasm to extracellular)
   Protoheme [periplasm] -> Protoheme [extracellular space]

7. Toluene  outer membrane porin transport
   Toluene [extracellular space] <-> Toluene [periplasm]
   Genes: WP_011457594.1

8. Tetradecanoate transport via facilitated irreversible diffusion (extracellular to periplasm)
   Tetradecanoate (n-C14:0) [extracellular space] -> Tetradecanoate (n-C14:0) [periplasm]